One subsystem of EMBL GEMs Propionispora vibrioides DSM 13305, a genome-scale metabolic model of Propionispora vibrioides DSM 13305: 7 reactions.
The model file names no subsystems; reactions are grouped by the subsystem or pathway that their identifiers have in BiGG, VMH, KEGG or MetaCyc, so a group may be only a fragment of its pathway.

reaction | equation | compartment | EC | gene rule | PMID
FAO10 | ATP + 9 CoA + 7 FAD + 8 H2O + 8 NAD+ + Octadecenoate (n-C18:1) -> 9 Acetyl-CoA + AMP + 7 FADH2 + 8 H+ + 8 NADH + Diphosphate | cytosol | - | - | -
FAO11 | ATP + 8 CoA + 6 FAD + 7 H2O + Hexadecenoate (n-C16:1) + 7 NAD+ -> 8 Acetyl-CoA + AMP + 6 FADH2 + 7 H+ + 7 NADH + Diphosphate | cytosol | - | - | -
Fatty acid synthase  n C160 | 3 H+ + Malonyl-CoA + 2 NADPH + Tetradecanoate (n-C14:0) -> CO2 + CoA + H2O + Hexadecanoate (n-C16:0) + 2 NADP+ | cytosol | 2.3.1.85 | - | -
Fatty acid oxidation (n-C16:0) | ATP + 8 CoA + 7 FAD + 7 H2O + Hexadecanoate (n-C16:0) + 7 NAD+ -> 8 Acetyl-CoA + AMP + 7 FADH2 + 7 H+ + 7 NADH + Diphosphate | cytosol | - | - | -
PLIPA1E180 | H2O + Phosphatidylethanolamine (dioctadecanoyl, n-C18:0) -> 2-Acyl-sn-glycero-3-phosphoethanolamine (n-C18:0) + H+ + Octadecanoate (n-C18:0) | cytosol | 3.1.1.32 | - | -
Fatty acid oxidation (octadecanoate) | ATP + 9 CoA + 8 FAD + 8 H2O + 8 NAD+ + Octadecanoate (n-C18:0) -> 9 Acetyl-CoA + AMP + 8 FADH2 + 8 H+ + 8 NADH + Diphosphate | cytosol | - | - | -
FAS200 | 3 H+ + Malonyl-CoA + 2 NADPH + Octadecanoate (n-C18:0) -> CO2 + CoA + H2O + 2 NADP+ + Arachidic acid | cytosol | - | - | -

Subsystem: Fatty Acid Metabolism